MapMan bin: Solute transport > carrier-mediated transport > DMT superfamily > NST-TPT group > nucleotide sugar transporter (UUAT)
Species: Oryza sativa Kitaake
Database: MapMan bin assignment (PLAZA 5.0)
Identifier: 24.2.1.1.11
Parent bin: Solute transport > carrier-mediated transport > DMT superfamily > NST-TPT group

Genes assigned to this bin (2):
- OsKitaake03g136800
- OsKitaake05g017000
